Organism: Zea mays
Source: MapMan bin assignment (MapMan store resource 537)

Genes assigned to this bin (1):
- LOC100282442 (dolichyl-P-Man Man)

MapMan bin: Protein modification > glycosylation > N-linked glycosylation > dolichol-phosphate-linked oligosaccharide precursor assembly > alpha-1,6 mannosyltransferase (ALG12)
Identifier: 18.1.1.4.6
Parent bin: Protein modification > glycosylation > N-linked glycosylation > dolichol-phosphate-linked oligosaccharide precursor assembly
